Thyroid cancer - Phascolarctos cinereus (koala)
KEGG pathway pcw05216
Organism: Phascolarctos cinereus (koala) (Eukaryotes > Animals > Mammals > other Metatheria)
The steps and any description are KEGG's general ones. This genome's genes are matched to them by orthology.
Class: Human Diseases > Cancer: specific types

Thyroid cancer is the most common endocrine malignancy and accounts for the majority of endocrine cancer- related deaths each year. More than 95% of thyroid carcinomas are derived from follicular cells. Their behavior varies from the indolent growing, well-differentiated papillary and follicular carcinomas (PTC and FTC, respectively) to the extremely aggressive undifferentiated carcinoma (UC). Somatic rearrangements of RET and TRK are almost exclusively found in PTC and may be found in early stages. The most distinctive molecular features of FTC are the prominence of aneuploidy and the high prevalence of RAS mutations and PAX8-PPAR{gamma} rearrangements. p53 seems to play a crucial role in the dedifferentiation process of thyroid carcinoma.

## Interactions and regulation (reference wiring, genes placed by orthology)
* RET/CCDC6/NCOA4 acts indirectly on HRAS group (HRAS, KRAS, NRAS, 110202309 [NRAS], 110203410 [NRAS], 110203411 [NRAS]).
* HRAS group activates BRAF.
* BRAF activates MAP2K1/MAP2K2 by phosphorylation.
* MAP2K1/MAP2K2 activates MAPK1/MAPK3 by phosphorylation.
* NTRK1 group (NTRK1, TPM3, TPR, TFG) acts indirectly on HRAS group.
* PPARG/PAX8 binds RXRA/RXRB/RXRG.
* TP53 has lost its interaction with CDKN1A, GADD45G/GADD45A/GADD45B, BAX, BAK1, DDB2 and POLK.
* CTNNB1 dissociates from CDH1.
* CTNNB1 activates TCF7 group (TCF7, TCF7L1, TCF7L2, LEF1).
* TCF7 group induces expression of MYC and CCND1.

## Genes
* CTNNB1 (110209121): LOW QUALITY PROTEIN: catenin beta-1 [K02105]
* BAX (110219776): apoptosis regulator BAX [K02159]
* TCF7 (110211723): transcription factor 7 isoform X1 [K02620]
* HRAS (110202954): GTPase HRas isoform X1 [K02833]
* NTRK1 (110212119): high affinity nerve growth factor receptor isoform X1 [K03176; EC 2.7.10.1]
* POLK (110216585): DNA polymerase kappa isoform X1 [K03511; EC 2.7.7.7]
* BRAF (110216339): serine/threonine-protein kinase B-raf isoform X1 [K04365; EC 2.7.11.1]
* MAP2K1 (110205943): dual specificity mitogen-activated protein kinase kinase 1 [K04368; EC 2.7.12.2]
* MAP2K2 (110197417): dual specificity mitogen-activated protein kinase kinase 2 [K04369; EC 2.7.12.2]
* MAPK1 (110215167): LOW QUALITY PROTEIN: mitogen-activated protein kinase 1 [K04371; EC 2.7.11.24]
* MAPK3 (110221918): mitogen-activated protein kinase 3 [K04371; EC 2.7.11.24]
* MYC (110216083): myc proto-oncogene protein [K04377]
* GADD45G (110195907): growth arrest and DNA damage-inducible protein GADD45 gamma [K04402]
* GADD45A (110212964): growth arrest and DNA damage-inducible protein GADD45 alpha [K04402]
* GADD45B (110223449): growth arrest and DNA damage-inducible protein GADD45 beta [K04402]
* TP53 (110194271): cellular tumor antigen p53 [K04451]
* TCF7L1 (110196343): transcription factor 7-like 1 isoform X1 [K04490]
* TCF7L2 (110209517): transcription factor 7-like 2 isoform X1 [K04491]
* LEF1 (110218610): lymphoid enhancer-binding factor 1 isoform X1 [K04492]
* CCND1 (110197171): G1/S-specific cyclin-D1 [K04503]
* RET (110221483): proto-oncogene tyrosine-protein kinase receptor Ret isoform X1 [K05126; EC 2.7.10.1]
* CDH1 (110210266): LOW QUALITY PROTEIN: cadherin-1 [K05689]
* CDKN1A (110217257): cyclin-dependent kinase inhibitor 1 isoform X1 [K06625]
* KRAS (110193352): GTPase KRas isoform X1 [K07827]
* 110202309: GTPase HRas-like [K07828]
* 110203410: GTPase NRas-like [K07828]
* 110203411: GTPase HRas-like [K07828]
* NRAS (110219182): GTPase NRas [K07828]
* RXRA (110205364): retinoic acid receptor RXR-alpha isoform X1 [K08524]
* RXRB (110199336): retinoic acid receptor RXR-beta isoform X1 [K08525]
* RXRG (110209882): retinoic acid receptor RXR-gamma isoform X1 [K08526]
* PPARG (110204887): peroxisome proliferator-activated receptor gamma isoform X1 [K08530]
* CCDC6 (110216367): coiled-coil domain-containing protein 6 [K09288]
* NCOA4 (110215403): nuclear receptor coactivator 4 [K09289]
* TPM3 (110211987): tropomyosin alpha-3 chain isoform X1 [K09290]
* TPR (110206869): nucleoprotein TPR [K09291]
* TFG (110217485): protein TFG [K09292]
* PAX8 (110192497): paired box protein Pax-8 isoform X1 [K09293]
* DDB2 (110223919): LOW QUALITY PROTEIN: DNA damage-binding protein 2 [K10140]
* BAK1 (110217311): bcl-2 homologous antagonist/killer [K14021]
